Organism: Marivivens niveibacter. Proteins placed by automatic annotation (unreviewed entries).

Sub-pathway: N(2)-acetyl-L-ornithine from L-glutamate
Step 1 of 4: amino-acid N-acetyltransferase (EC 2.3.1.1); glutamate N-acetyltransferase (EC 2.3.1.35). Genes: argJ (BVC71_07410, A0A251WZU0)
  L-glutamate + acetyl-CoA = N-acetyl-L-glutamate + CoA + H(+) [RHEA:24292]
  N(2)-acetyl-L-ornithine + L-glutamate = N-acetyl-L-glutamate + L-ornithine [RHEA:15349]
Step 2 of 4: acetylglutamate kinase (EC 2.7.2.8). Genes: argB (BVC71_05875, A0A251WYD0)
  N-acetyl-L-glutamate + ATP = N-acetyl-L-glutamyl 5-phosphate + ADP [RHEA:14629]
Step 3 of 4: N-acetyl-gamma-glutamyl-phosphate reductase (EC 1.2.1.38). Genes: argC (BVC71_11790, A0A251WX17)
  N-acetyl-L-glutamate 5-semialdehyde + phosphate + NADP(+) = N-acetyl-L-glutamyl 5-phosphate + NADPH + H(+) [RHEA:21588]
Step 4 of 4: acetylornithine transaminase (EC 2.6.1.11). Genes: argD (BVC71_09065, A0A251WY44)
  N(2)-acetyl-L-ornithine + 2-oxoglutarate = N-acetyl-L-glutamate 5-semialdehyde + L-glutamate [RHEA:18049]

Sub-pathway: carbamoyl phosphate from bicarbonate
Step 1 of 1: carbamoyl-phosphate synthase (glutamine-hydrolyzing) (EC 6.3.5.5). Genes: carA (BVC71_02630, A0A251X205)
  hydrogencarbonate + L-glutamine + 2 ATP + H2O = carbamoyl phosphate + L-glutamate + 2 ADP + phosphate + 2 H(+) [RHEA:18633]
  L-glutamine + H2O = L-glutamate + NH4(+) [RHEA:15889]
Step 1 of 1: carbamoyl-phosphate synthase (glutamine-hydrolyzing) (EC 6.3.5.5); carbamoyl-phosphate synthase (ammonia) (EC 6.3.4.16). Genes: carB (BVC71_08955, A0A251WX49)
  hydrogencarbonate + L-glutamine + 2 ATP + H2O = carbamoyl phosphate + L-glutamate + 2 ADP + phosphate + 2 H(+) [RHEA:18633]
  hydrogencarbonate + NH4(+) + 2 ATP = carbamoyl phosphate + 2 ADP + phosphate + 2 H(+) [RHEA:18029]

Sub-pathway: L-arginine from L-ornithine and carbamoyl phosphate
Step 2 of 3: argininosuccinate synthase (EC 6.3.4.5). Genes: argG (BVC71_07560, A0A251X0I1)
  L-citrulline + L-aspartate + ATP = 2-(N(omega)-L-arginino)succinate + AMP + diphosphate + H(+) [RHEA:10932]
Step 3 of 3: argininosuccinate lyase (EC 4.3.2.1). Genes: argH (BVC71_00800, A0A251X022)
  2-(N(omega)-L-arginino)succinate = fumarate + L-arginine [RHEA:24020]

Pathway: L-arginine biosynthesis (amino-acid biosynthesis) in Marivivens niveibacter.
